Dimethylallyl diphosphate biosynthesis in Agrilus planipennis

Class: Isoprenoid biosynthesis. Proteins placed by automatic annotation (unreviewed entries).

Sub-pathway: dimethylallyl diphosphate from isopentenyl diphosphate
Step 1 of 1: isopentenyl-diphosphate Delta-isomerase (EC 5.3.3.2). Genes: LOC108743895 (A0A1W4XFU4)
  isopentenyl diphosphate = dimethylallyl diphosphate [RHEA:23284]
